# Chromatin organisation > post-translational histone modification > histone methylation > lysine methylation > histone H3K9 methylation > histone H3K9 methyltransferase (KYP)

Organism: Manihot esculenta
Source: MapMan bin assignment (MapMan store resource 540)

Genes assigned to this bin (1):
- LOC110612972 (histone-lysine N-methyltransferase, H3 lysine-9 specific SUVH4)

Identifier: 12.3.1.1.8.1
Parent bin: Chromatin organisation > post-translational histone modification > histone methylation > lysine methylation > histone H3K9 methylation
